# Fatty Acid Biosynthesis (SMP0435632, PW450816)

Organism: Bacteroides intestinalis
Category: Metabolite Pathway / Metabolic
Propagated by homology from SMP0000919

## Description
The fatty acid biosynthesis starts from acetyl-CoA reacting either with a holo-[acp] through a 3-oxoacyl-[acp] synthase 3 resulting in an acetyl-[acp] or react with hydrogen carbonate through an ATP driven acetyl-CoA carboxylase resulting in a malonyl-CoA. Malonyl-CoA reacts with a holo-acp] through a malonyl-CoA-ACP transacylase resulting in a malonyl-[acp]. This compound can react with a KASI protein resulting in an acetyl-[acp]. A malonyl-[acp] can also react with an acetyl-[acp] through KASI and KASII or with acetyl-CoA through a beta-ketoacyl-ACP synthase to produce an acetoacetyl-[acp]. An acetoacetyl-[acp] is also known as a 3-oxoacyl-[acp]. A 3-oxoacyl-[acp] is reduced through a NDPH mediated 3-oxoacyl-[acp] reductase resulting in a (3R)-3-hydroxyacyl-[acp] (R3 hydroxydecanoyl-[acp]) which can either join the fatty acid metabolism, be dehydrated by an 3R-hydroxymyristoyl-[acp] dehydratase to produce a trans-2-enoyl-[acp] or be dehydrated by a hydroxydecanoyl-[acp] to produce a trans-delta2 decenoyl-[acp]. Trans-2-enoyl-[acp] is reduced by a NADH driven enoyl-[acp] reductase resulting in a 2,3,4-saturated fatty acyl-[acp]. This product then reacts with malonyl-[acp] through KASI and KASII resulting in a holo-acyl carrier protein and a 3- oxoacyl-[acp]. Trans-delta2 decenoyl-[acp] reacts with a 3-hydroxydecanoyl-[acp] dehydrase producing a cis-delta 3-decenoyl-ACP. This product then reacts with KASI to produce a 3-oxo-cis-delta5-dodecenoyl-[acp], which in turn is reduced by a NADPH driven 3-oxoacyl-[acp] resulting in a 3R-hydroxy cis delta5-dodecenoyl-acp. This product is dehydrated by a (3R)-hydroxymyristoyl-[acp] dehydratase resulting in a trans-delta 3- cis-delta 5-dodecenoyl-[acp] which in turn is reduced by a NADH driven enoyl-[acp] reductase resulting in a cis-delta5-dodecenoyl-acp which becomes a metabolite of fatty acid metabolism

## Compounds and other labels in the diagram
(3R)-3-Hydroxyacyl-[acyl-carrier protein] ; 2,3,4-saturated fatty acyl-[acp] ; 3-oxo-cis-Δ5-dodecenoyl-[acp] ; 3-Oxoacyl-[acyl-carrier protein]; a (3R)-hydroxy cis Δ5-dodecenoyl-[acp]; acetoacetyl-[acp]; Acetyl-CoA; Acyl-CoA; a holo-[acyl-carrier protein]; a malonyl-[acp]; an (R)-3-hydroxydecanoyl-[acp] ; an acetyl-[acp]; a trans-Δ2-decenoyl-[acp] ; cis-Δ3-decenoyl-ACP; cis-Δ5-dodecenoyl-[acp] ; Fatty acid; Malonyl-CoA; NADH; NAD  H+; NADP; NADPH; Protein; trans-2-enoyl-[acyl-carrier protein]; trans-Δ3-cis-Δ5-dodecenoyl-[acp]

## Reactions among these elements
1. 3-Oxoacyl-[acyl-carrier protein] + Hydrogen Ion + NADPH => NADP + (3R)-3-Hydroxyacyl-[acyl-carrier protein] ; enzyme: 3-oxoacyl-[acyl-carrier-protein] reductase
2. 3-Oxoacyl-[acyl-carrier protein] + NADPH + Hydrogen Ion => (3R)-3-Hydroxyacyl-[acyl-carrier protein]  + NADPH; enzyme: 3-oxoacyl-[acyl-carrier-protein] reductase
3. 3-oxo-cis-Δ5-dodecenoyl-[acp]  + Hydrogen Ion + NADPH => NADP + a (3R)-hydroxy cis Δ5-dodecenoyl-[acp]; enzyme: 3-oxoacyl-[acyl-carrier-protein] reductase